Citrate cycle (TCA cycle) in Bacteroides ndongoniae (metagenomic species pangenome msp_0217)
Subsystem of Gut microbiome atlas model msp_0217, a genome-scale metabolic model of Bacteroides ndongoniae (metagenomic species pangenome msp_0217). It holds 9 reactions.
The model file names no subsystems; reactions are grouped by the subsystem or pathway that their identifiers have in BiGG, VMH, KEGG or MetaCyc, so a group may be only a fragment of its pathway.

1. (S)-malate:NAD+ oxidoreductase, EC 1.1.1.37
   NAD + L-Malate ⇌ NADH + Oxaloacetate + H+  (cytosol)

2. Pyruvate:carbon-dioxide ligase (ADP-forming), EC 6.4.1.1
   ATP + Pyruvate + H2CO3 ⇌ ADP + Phosphate + Oxaloacetate + H+  (cytosol)

3. Citrate oxaloacetate-lyase ((pro-3S)-CH2COO- -> acetyl-CoA), EC 2.3.3.1, 2.3.3.3, 4.1.3.7
   H2O + Acetyl-CoA + Oxaloacetate → CoA + H+ + Citrate  (cytosol)

4. citrate hydro-lyase, EC 4.2.1.3, 4.2.1.4
   Citrate ⇌ H2O + cis-Aconitate  (cytosol)

5. isocitrate hydro-lyase, EC 4.2.1.3
   Isocitrate ⇌ H2O + cis-Aconitate  (cytosol)

6. Succinate:CoA ligase (ADP-forming), EC 6.2.1.4, 6.2.1.5
   ATP + CoA + Succinate ⇌ ADP + Phosphate + Succinyl-CoA  (cytosol)

7. (S)-Malate hydro-lyase, EC 4.2.1.2
   L-Malate ⇌ H2O + Fumarate  (cytosol)

8. Succinate:ubiquinone oxidoreductase, EC 1.3.5.1
   Succinate + Q ⇌ Fumarate + QH2  (cytosol)

9. 2-oxoglutarate:ferredoxin oxidoreductase (decarboxylating), EC 1.2.7.3
   CoA + 2-Oxoglutarate + 2 Oxidizedferredoxin → CO2 + 2 H+ + Succinyl-CoA + 2 Reducedferredoxin  (cytosol)